Sulfur metabolism - Citrobacter youngae
KEGG pathway cyo00920
Organism: Citrobacter youngae (Prokaryotes > Bacteria > Enterobacteria > Citrobacter)
Projected from a reference pathway through KEGG orthologs, so not all of it need apply to this organism.
Class: Metabolism > Energy metabolism

Sulfur is an essential element for life and the metabolism of organic sulfur compounds plays an important role in the global sulfur cycle. Sulfur occurs in various oxidation states ranging from +6 in sulfate to -2 in sulfide (H2S). Sulfate reduction can occur in both an energy consuming assimilatory pathway and an energy producing dissimilatory pathway. The assimilatory pathway, which is found in a wide range of organisms, produces reduced sulfur compounds for the biosynthesis of S-containing amino acids and does not lead to direct excretion of sulfide. In the dissimilatory pathway, which is restricted to obligatory anaerobic bacterial and archaeal lineages, sulfate (or sulfur) is the terminal electron acceptor of the respiratory chain producing large quantities of inorganic sulfide. Both pathways start from the activation of sulfate by reaction with ATP to form adenylyl sulfate (APS). In the assimilatory pathway APS is converted to 3'-phosphoadenylyl sulfate (PAPS) and then reduced to sulfite, and sulfite is further reduced to sulfide by the assimilatory sulfite reductase. In the dissimilatory pathway APS is directly reduced to sulfite, and sulfite is further reduced to sulfide by the dissimilatory sulfite reductase. The capacity for oxidation of sulfur is quite widespread among bacteria and archaea, comprising phototrophs and chemolithoautotrophs. The SOX (sulfur-oxidation) system is a well-known sulfur oxidation pathway and is found in both photosynthetic and non-photosynthetic sulfur-oxidizing bacteria. Green sulfur bacteria and purple sulfur bacteria carry out anoxygenic photosynthesis with reduced sulfur compounds such as sulfide and elemental sulfur, as well as thiosulfate (in some species with the SOX system), as the electron donor for photoautotrophic growth. In some chemolithoautotrophic sulfur oxidizers (such as Thiobacillus denitrificans), it has been suggested that dissimilatory sulfur reduction enzymes operate in the reverse direction, forming a sulfur oxidation pathway from sulfite to APS and then to sulfate.

Assimilatory sulfate reduction, sulfate => H2S (module M00176, complete in this genome)
1. Sulfate <=> Adenylyl sulfate. ATP + Sulfate <=> Diphosphate + Adenylyl sulfate (R00529, EC 2.7.7.4). Catalysed by sulfate adenylyltransferase subunit 1: CD187_05070; sulfate adenylyltransferase subunit 2: CD187_05065.
2. Adenylyl sulfate => 3'-Phosphoadenylyl sulfate. ATP + Adenylyl sulfate <=> ADP + 3'-Phosphoadenylyl sulfate (R00509, EC 2.7.1.25). Catalysed by adenylylsulfate kinase: cysC (CD187_05075).
3. 3'-Phosphoadenylyl sulfate => Sulfite. Thioredoxin + 3'-Phosphoadenylyl sulfate <=> Thioredoxin disulfide + Sulfite + Adenosine 3',5'-bisphosphate (R02021, EC 1.8.4.8). Catalysed by phosphoadenosine phosphosulfate reductase: cysH (CD187_05015).
4. Sulfite <=> Hydrogen sulfide. Hydrogen sulfide + 3 NADP+ + 3 H2O <=> Sulfite + 3 NADPH + 3 H+ (R00858, EC 1.8.1.2). Catalysed by sulfite reductase (NADPH) flavoprotein alpha-component: CD187_05000; sulfite reductase (NADPH) hemoprotein beta-component: cysI (CD187_05005).

Cysteine biosynthesis, serine => cysteine (module M00021, complete in this genome)
1. L-Serine => O-Acetyl-L-serine. L-Serine + Acetyl-CoA <=> O-Acetyl-L-serine + CoA (R00586, EC 2.3.1.30). Catalysed by serine O-acetyltransferase: CD187_00660.
2. O-Acetyl-L-serine + Hydrogen sulfide => L-Cysteine. O-Acetyl-L-serine + Hydrogen sulfide <=> L-Cysteine + Acetate (R00897, EC 2.5.1.47). Catalysed by cysteine synthase: cysK (CD187_07195).

Further reactions
* 3'-Phosphoadenylyl sulfate => Adenylyl sulfate. 3'-Phosphoadenylyl sulfate + H2O <=> Adenylyl sulfate + Orthophosphate (R00508, EC 3.1.3.7). Catalysed by 3'(2'), 5'-bisphosphate nucleotidase: CD187_21445.
* O-Succinyl-L-homoserine + Hydrogen sulfide => Succinate + L-Homocysteine. O-Succinyl-L-homoserine + Hydrogen sulfide <=> L-Homocysteine + Succinate (R01288, EC 2.5.1.48). Catalysed by cystathionine gamma-synthase: CD187_22975.
* Dimethyl sulfoxide => Dimethyl sulfide. Dimethyl sulfide + Menaquinone + H2O <=> Dimethyl sulfoxide + Menaquinol (R09501, EC 1.8.5.3). Catalysed by anaerobic dimethyl sulfoxide reductase subunit A: CD187_15340; anaerobic dimethyl sulfoxide reductase subunit B: dmsB (CD187_12405), dmsB (CD187_15335); anaerobic dimethyl sulfoxide reductase subunit C: CD187_15330.
* Thiosulfate => Sulfite. Thiosulfate + Cyanide ion <=> Sulfite + Thiocyanate (R01931, EC 2.8.1.1). Catalysed by thiosulfate/3-mercaptopyruvate sulfurtransferase: CD187_06745; thiosulfate sulfurtransferase: CD187_01470; thiosulfate sulfurtransferase: CD187_11080.
* Thiosulfate <=> Hydrogen sulfide + Sulfite. Thiosulfate + Menaquinol <=> Sulfite + Hydrogen sulfide + Menaquinone (R10149, EC 1.8.5.5). Catalysed by thiosulfate reductase / polysulfide reductase chain A: CD187_09090; thiosulfate reductase electron transport protein: CD187_09095; thiosulfate reductase cytochrome b subunit: CD187_09100, CD187_13165.
* Tetrathionate => Thiosulfate. Tetrathionate + 2 e- <=> 2 Thiosulfate (R10150). Catalysed by tetrathionate reductase subunit A: CD187_13215; tetrathionate reductase subunit B: CD187_13205; tetrathionate reductase subunit C: CD187_13210.
* L-Homoserine => O-Succinyl-L-homoserine. Succinyl-CoA + L-Homoserine <=> CoA + O-Succinyl-L-homoserine (R01777, EC 2.3.1.46). Catalysed by homoserine O-succinyltransferase/O-acetyltransferase: CD187_22590.
* Taurine => Sulfite. Taurine + 2-Oxoglutarate + Oxygen <=> Sulfite + Aminoacetaldehyde + Succinate + CO2 (R05320, EC 1.14.11.17). Catalysed by taurine dioxygenase: CD187_18505.
* Alkanesulfonate => Sulfite. Alkanesulfonate + Reduced FMN + Oxygen <=> Aldehyde + FMN + Sulfite + H2O (R07210, EC 1.14.14.5). Catalysed by FMN reductase: CD187_15125; alkanesulfonate monooxygenase: ssuD (CD187_15135).
* Methanesulfonic acid => Sulfite. Methanesulfonic acid + Reduced FMN + Oxygen <=> FMN + Sulfite + H2O + Formaldehyde (R10206, EC 1.14.14.34, 1.14.14.5). Catalysed by FMN reductase: CD187_15125; alkanesulfonate monooxygenase: ssuD.

Other genes on the map
* CD187_07135: thiosulfate transporter subunit [K02048]
* CD187_23115: sulfate transporter subunit [K23163]
* cysT (CD187_07140): sulfate ABC transporter permease subunit CysT [K02046]
* cysW (CD187_07145): sulfate ABC transporter permease subunit CysW [K02047]
* CD187_07150: sulfate ABC transporter ATP-binding protein [K02045; EC 7.3.2.3]
* CD187_18520: taurine ABC transporter substrate-binding protein [K15551]
* CD187_18510: taurine transporter subunit [K15552]
* tauB (CD187_18515): taurine transporter ATP-binding subunit [K10831; EC 7.6.2.7]
* CD187_15130: aliphatic sulfonate ABC transporter substrate-binding protein [K15553]
* ssuC (CD187_15140): alkanesulfonate transporter permease subunit [K15554]
* CD187_15145: aliphatic sulfonates ABC transporter ATP-binding protein [K15555; EC 7.6.2.14]

Modules complete in this genome
* Cysteine biosynthesis, serine => cysteine (M00021)
* Assimilatory sulfate reduction, sulfate => H2S (M00176)
